Biotin biosynthesis in Haloarcula pellucida

Class: Cofactor biosynthesis. Proteins placed by automatic annotation (unreviewed entries).

Sub-pathway: biotin from 7,8-diaminononanoate
Step 1 of 2: dethiobiotin synthase (EC 6.3.3.3). Genes: bioD (GCM10009030_09390, A0A830GIQ0)
  (7R,8S)-7,8-diammoniononanoate + CO2 + ATP = (4R,5S)-dethiobiotin + ADP + phosphate + 3 H(+) [RHEA:15805]
Step 2 of 2: biotin synthase (EC 2.8.1.6). Genes: bioB (GCM10009030_09430, A0A830GJX8)
  (4R,5S)-dethiobiotin + (sulfur carrier)-SH + 2 reduced [2Fe-2S]-[ferredoxin] + 2 S-adenosyl-L-methionine = (sulfur carrier)-H + biotin + 2 5'-deoxyadenosine + 2 L-methionine + 2 oxidized [2Fe-2S]-[ferredoxin] [RHEA:22060]

Not placed at a step:
Member: 8-amino-7-oxononanoate carboxylating dehydrogenase (EC 2.6.1.121). Genes: bioU (GCM10009030_09420, A0A830GIW1)
  N(6)-[(2S,3R)-2-amino-8-carboxyoctan-3-yl]-L-lysyl-[protein] + CO2 + NADP(+) + H2O = (7R,8S)-8-amino-7-(carboxyamino)nonanoate + (S)-2-amino-6-oxohexanoyl-[protein] + NADPH + 3 H(+) [RHEA:63668]
  N(6)-[(2S,3R)-2-amino-8-carboxyoctan-3-yl]-L-lysyl-[protein] + CO2 + NAD(+) + H2O = (7R,8S)-8-amino-7-(carboxyamino)nonanoate + (S)-2-amino-6-oxohexanoyl-[protein] + NADH + 3 H(+) [RHEA:63676]
  (8S)-8-amino-7-oxononanoate + L-lysyl-[protein] + NADPH + H(+) = N(6)-[(2S,3R)-2-amino-8-carboxyoctan-3-yl]-L-lysyl-[protein] + NADP(+) + H2O [RHEA:63664]
  (8S)-8-amino-7-oxononanoate + L-lysyl-[protein] + CO2 = (7R,8S)-8-amino-7-(carboxyamino)nonanoate + (S)-2-amino-6-oxohexanoyl-[protein] + 2 H(+) [RHEA:63660]
  (8S)-8-amino-7-oxononanoate + L-lysyl-[protein] + NADH + H(+) = N(6)-[(2S,3R)-2-amino-8-carboxyoctan-3-yl]-L-lysyl-[protein] + NAD(+) + H2O [RHEA:63672]
